Galactose metabolism in Cylindrospermum stagnale PCC 7417

Class: Carbohydrate metabolism. Proteins placed by automatic annotation (unreviewed entries).

Member: UDP-glucose--hexose-1-phosphate uridylyltransferase (EC 2.7.7.12). Genes: Cylst_0870 (K9WTU4)
  alpha-D-galactose 1-phosphate + UDP-alpha-D-glucose = alpha-D-glucose 1-phosphate + UDP-alpha-D-galactose [RHEA:13989]
Member: UDP-glucose 4-epimerase (EC 5.1.3.2). Genes: Cylst_2086 (K9WVB3), Cylst_4661 (K9X3R0)
  UDP-alpha-D-glucose = UDP-alpha-D-galactose [RHEA:22168]
Other members. Genes: Cylst_0573 (K9WSZ7)
